# Other types of O-glycan biosynthesis - Candidatus Andeanibacterium colombiense
KEGG pathway acob00514
Organism: Candidatus Andeanibacterium colombiense (Prokaryotes > Bacteria > Alphaproteobacteria > Andeanibacterium)
The steps and any description are KEGG's general ones. This genome's genes are matched to them by orthology.
Class: Metabolism > Glycan biosynthesis and metabolism

O-linked glycosylation is the attachment of monosaccharides to the hydroxyl groups of amino acids, mostly serine and threonine, and is found in eukaryotes, archaea and bacteria. O-glycans exhibit diverse types of modifications where the innermost monosaccharide is N-acetylgalactosamine (map00512), mannose in mammals (map00515), and others (this map) including N-acetylglucosamine, fucose, glucose, galactose, mannose in yeast and arabinose in plants.

Reactions:
  Dolichyl phosphate D-mannose + [Protein]-L-serine <=> Dolichyl phosphate + G13027 (R07620, EC 2.4.1.109). Catalysed by dolichyl-phosphate-mannose-protein mannosyltransferase: P0Y56_03960.
